A KEGG organism pathway
Organism: Tenacibaculum retecalamus (Prokaryotes > Bacteria > Bacteroidota > Tenacibaculum)
Genes are placed on KEGG's reference pathway by orthology. The organism may not use every step.
Only part of this genome's gene assignments is listed here.

Reaction sequence 1 (genes listed for only part of it)
1. Chorismate <=> Isochorismate (R01717, EC 5.4.4.2). Catalysed by isochorismate synthase: PG912_09795.
2. Isochorismate => 2-Succinyl-5-enolpyruvyl-6-hydroxy-3-cyclohexene-1-carboxylate. Isochorismate + 2-Oxoglutarate <=> 2-Succinyl-5-enolpyruvyl-6-hydroxy-3-cyclohexene-1-carboxylate + CO2 (R08165, EC 2.2.1.9). Catalysed by 2-succinyl-5-enolpyruvyl-6-hydroxy-3-cyclohexene-1-carboxylate synthase: menD (PG912_10005).
3. 2-Succinyl-5-enolpyruvyl-6-hydroxy-3-cyclohexene-1-carboxylate => (1R,6R)-6-Hydroxy-2-succinylcyclohexa-2,4-diene-1-carboxylate. Reaction R08166.
4. (1R,6R)-6-Hydroxy-2-succinylcyclohexa-2,4-diene-1-carboxylate => 2-Succinylbenzoate. Reaction R04031.
5. 2-Succinylbenzoate => 2-Succinylbenzoyl-CoA. ATP + 2-Succinylbenzoate + CoA <=> AMP + Diphosphate + 2-Succinylbenzoyl-CoA (R04030, EC 6.2.1.26). Catalysed by o-succinylbenzoate---CoA ligase: PG912_09420.
6. 2-Succinylbenzoyl-CoA <=> 1,4-Dihydroxy-2-naphthoyl-CoA. 2-Succinylbenzoyl-CoA <=> 1,4-Dihydroxy-2-naphthoyl-CoA + H2O (R07263, EC 4.1.3.36). Catalysed by naphthoate synthase: PG912_09990.
7. 1,4-Dihydroxy-2-naphthoyl-CoA => 1,4-Dihydroxy-2-naphthoate. 1,4-Dihydroxy-2-naphthoyl-CoA + H2O <=> 1,4-Dihydroxy-2-naphthoate + CoA (R07262, EC 3.1.2.28). Catalysed by 1,4-dihydroxy-2-naphthoyl-CoA hydrolase: PG912_09785.
8. 1,4-Dihydroxy-2-naphthoate + all-trans-Polyprenyl diphosphate => Demethylmenaquinol. all-trans-Polyprenyl diphosphate + 1,4-Dihydroxy-2-naphthoate <=> Demethylmenaquinol + Diphosphate + CO2 (R10757, EC 2.5.1.74). Catalysed by 1,4-dihydroxy-2-naphthoate polyprenyltransferase: menA (PG912_09440).
9. Demethylmenaquinol => Menaquinol. Demethylmenaquinol + S-Adenosyl-L-methionine <=> Menaquinol + S-Adenosyl-L-homocysteine (R09736, EC 2.1.1.163). Catalysed by demethylmenaquinone methyltransferase / 2-methoxy-6-polyprenyl-1,4-benzoquinol methylase: ubiE (PG912_11445).

Further reactions
* 2-Methoxy-6-all-trans-polyprenyl-1,4-benzoquinol => 5-Methoxy-2-methyl-3-(all-trans-polyprenyl)benzene-1,4-diol. S-Adenosyl-L-methionine + 2-Methoxy-6-all-trans-polyprenyl-1,4-benzoquinol <=> S-Adenosyl-L-homocysteine + 5-Methoxy-2-methyl-3-(all-trans-polyprenyl)benzene-1,4-diol (R09737, EC 2.1.1.201). Catalysed by demethylmenaquinone methyltransferase / 2-methoxy-6-polyprenyl-1,4-benzoquinol methylase: ubiE.
* 3-(4-Hydroxyphenyl)pyruvate => Homogentisate. 3-(4-Hydroxyphenyl)pyruvate + Oxygen <=> Homogentisate + CO2 (R02521, EC 1.13.11.27). Catalysed by 4-hydroxyphenylpyruvate dioxygenase: hppD (PG912_13075).
* 2-Polyprenyl-6-methoxy-1,4-benzoquinone + S-Adenosyl-L-methionine <=> 2-Polyprenyl-3-methyl-6-methoxy-1,4-benzoquinone + S-Adenosyl-L-homocysteine (R08774). Catalysed by demethylmenaquinone methyltransferase / 2-methoxy-6-polyprenyl-1,4-benzoquinol methylase: ubiE.

The pathway described above: Ubiquinone and other terpenoid-quinone biosynthesis - Tenacibaculum retecalamus
KEGG pathway trt00130
Class: Metabolism > Metabolism of cofactors and vitamins
